Organism: Homo sapiens
Category: Drug Action

## Summary
Demecarium is a cholinesterase inhibitor used in the treatment of glaucoma, acting as an indirect parasympathomimetic agent by increasing acetylcholine levels in the synaptic cleft. The mechanism of action is demecarium the drug acts on acetylcholinesterase and cholinesterase, this increases extracellular levels of acetylcholine stimulating muscarinic receptors that act on g-coupled protein receptors and initiating a downstream cascade of effects. The parasympathetic effect leads the pupil to constrict and stimulate the outflow of aqueous humor reducing intraocular pressure. It is a long-acting cholinesterase and very potent, due to this should only be used in patients with open-angle glaucoma.

## Proteins
Choline O-acetyltransferase (CHAT, P28329); Acetylcholinesterase (ACHE, P22303); Vesicular acetylcholine transporter (SLC18A3, Q16572); High affinity choline transporter 1 (SLC5A7, Q9GZV3); Muscarinic acetylcholine receptor M3 (CHRM3, P20309)

## Genes in the diagram
GNAQ, CACNB1

## Compounds and other labels in the diagram
Acetic acid; Acetyl-CoA; Acetylcholine ; Activation; Calcium; Choline; Coenzyme A; Demecarium; Magnesium; Protein; Water

## Reactions among these elements
1. Acetylcholine  => Choline; enzyme: Acetylcholinesterase (ACHE), Choline O-acetyltransferase (CHAT)

## References
PMID 12641839, PMID 7887518, PMID 8430939, PMID 1339386, PMID 12756141, PMID 1337937, PMID 11239002, PMID 2263619, PMID 8299725, PMID 1321501, PMID 15164053, PMID 9030575, PMID 9880589, PMID 10766861, PMID 10762351, PMID 9628818

Pathway: Demecarium Action Pathway (new) (SMP0126687, PW128291)